Menaquinone biosynthesis in Ornithinicoccus hortensis

Class: Quinol/quinone metabolism. Proteins placed by automatic annotation (unreviewed entries).

Sub-pathway: menaquinol from 1,4-dihydroxy-2-naphthoate
Step 1 of 2: 1,4-dihydroxy-2-naphthoate polyprenyltransferase (EC 2.5.1.74). Genes: menA (FB467_3361, A0A542YVT0)
  an all-trans-polyprenyl diphosphate + 1,4-dihydroxy-2-naphthoate + H(+) = a 2-demethylmenaquinol + CO2 + diphosphate [RHEA:26478]
Step 2 of 2: demethylmenaquinone methyltransferase (EC 2.1.1.163). Genes: menG (FB467_1012, A0A542YP82)
  a 2-demethylmenaquinol + S-adenosyl-L-methionine = a menaquinol + S-adenosyl-L-homocysteine + H(+) [RHEA:42640]

Not placed at a step:
Member: o-succinylbenzoate synthase (EC 4.2.1.113). Genes: menC (FB467_3355, A0A542YVS7)
  (1R,6R)-6-hydroxy-2-succinyl-cyclohexa-2,4-diene-1-carboxylate = 2-succinylbenzoate + H2O [RHEA:10196]
Member: 2-succinyl-5-enolpyruvyl-6-hydroxy-3-cyclohexene-1-carboxylic-acid synthase (EC 2.2.1.9). Genes: menD (FB467_1002, A0A542YP72)
  isochorismate + 2-oxoglutarate + H(+) = 5-enolpyruvoyl-6-hydroxy-2-succinyl-cyclohex-3-ene-1-carboxylate + CO2 [RHEA:25593]
Member: 1,4-dihydroxy-2-naphthoyl-CoA synthase (EC 4.1.3.36). Genes: menB (FB467_3357, A0A542YVR7)
  2-succinylbenzoyl-CoA + H(+) = 1,4-dihydroxy-2-naphthoyl-CoA + H2O [RHEA:26562]
Other members. Genes: FB467_1578 (A0A542YQV0)
